A KEGG organism pathway
Organism: Suttonella sp. R2A3 (Prokaryotes > Bacteria > other Gammaproteobacteria > Suttonella)
Derived from the reference map by orthology, which does not show that the pathway is active here.

[Reactions]
Propenoyl-CoA <=> 3-Hydroxypropionyl-CoA. 3-Hydroxypropionyl-CoA <=> Propenoyl-CoA + H2O (R03045, EC 4.2.1.17). Catalysed by 3-hydroxyacyl-CoA dehydrogenase / enoyl-CoA hydratase / 3-hydroxybutyryl-CoA epimerase: L0B52_09185.
Oxaloacetate + Propanoyl-CoA <=> 2-Methylcitrate. 2-Methylcitrate + CoA <=> Propanoyl-CoA + Oxaloacetate + H2O (R00931, EC 2.3.3.5). Catalysed by 2-methylcitrate synthase: prpC (L0B52_05425).
2-Methylcitrate => (Z)-But-2-ene-1,2,3-tricarboxylate. 2-Methylcitrate <=> (Z)-But-2-ene-1,2,3-tricarboxylate + H2O (R04424, EC 4.2.1.79). Catalysed by 2-methylcitrate dehydratase: L0B52_05430.
(2S,3R)-3-Hydroxybutane-1,2,3-tricarboxylate <=> Succinate. (2S,3R)-3-Hydroxybutane-1,2,3-tricarboxylate <=> Pyruvate + Succinate (R00409, EC 4.1.3.30). Catalysed by methylisocitrate lyase: prpB (L0B52_05420).
Propanoyl-CoA <=> Propionyladenylate. Propionyladenylate + CoA <=> AMP + Propanoyl-CoA (R00926, EC 6.2.1.1, 6.2.1.17). Catalysed by acetyl-CoA synthetase: acs (L0B52_00165); propionyl-CoA synthetase: L0B52_05415.
Propionyladenylate <=> Propanoate. ATP + Propanoate <=> Diphosphate + Propionyladenylate (R01354, EC 6.2.1.1, 6.2.1.17). Catalysed by acetyl-CoA synthetase: acs; propionyl-CoA synthetase: L0B52_05415.
Propanoyl phosphate <=> Propanoyl-CoA. Propanoyl-CoA + Orthophosphate <=> Propanoyl phosphate + CoA (R00921, EC 2.3.1.8). Catalysed by phosphate acetyltransferase: pta (L0B52_06520).
Enzyme N6-(dihydrolipoyl)lysine => Enzyme N6-(lipoyl)lysine. Enzyme N6-(dihydrolipoyl)lysine + NAD+ <=> Enzyme N6-(lipoyl)lysine + NADH + H+ (R07618, EC 1.8.1.4). Catalysed by dihydrolipoyl dehydrogenase: lpdA (L0B52_03635), lpdA (L0B52_03905).
Propanoate <=> Propanoyl phosphate. ATP + Propanoate <=> ADP + Propanoyl phosphate (R01353, EC 2.7.2.1). Catalysed by acetate kinase: L0B52_06515.
Propenoyl-CoA => Propanoyl-CoA. Propanoyl-CoA + NADP+ <=> Propenoyl-CoA + NADPH + H+ (R00919, EC 1.3.1.-). Catalysed by acrylyl-CoA reductase (NADPH): L0B52_07660.
Acetyl-CoA => Malonyl-CoA. ATP + Acetyl-CoA + HCO3- <=> ADP + Orthophosphate + Malonyl-CoA (R00742, EC 6.4.1.2). Catalysed by acetyl-CoA carboxylase, biotin carboxylase subunit: accC (L0B52_07570); acetyl-CoA carboxylase carboxyl transferase subunit alpha: L0B52_03855; acetyl-CoA carboxylase carboxyl transferase subunit beta: accD (L0B52_00905); acetyl-CoA carboxylase biotin carboxyl carrier protein: accB (L0B52_07575).
Succinate <=> Succinyl-CoA. ATP + Succinate + CoA <=> ADP + Orthophosphate + Succinyl-CoA (R00405, EC 6.2.1.5). Catalysed by succinyl-CoA synthetase alpha subunit: sucD (L0B52_07455); succinyl-CoA synthetase beta subunit: sucC (L0B52_07450).
2-Hydroxybutanoic acid <=> 2-Oxobutanoate. 2-Hydroxybutanoic acid + NAD+ <=> 2-Oxobutanoate + NADH + H+ (R01000, EC 1.1.1.27). Catalysed by L-lactate dehydrogenase: L0B52_01465.
Glycerone phosphate => Methylglyoxal. Glycerone phosphate <=> Methylglyoxal + Orthophosphate (R01016, EC 4.2.3.3). Catalysed by methylglyoxal synthase: L0B52_06845.

This pathway is Propanoate metabolism - Suttonella sp. R2A3.
KEGG pathway sutr00640
Class: Metabolism > Carbohydrate metabolism

[Modules complete in this genome]
Methylcitrate cycle (M00982)
